Tetrahydrofolate interconversion in Hanamia caeni

Class: One-carbon metabolism. Proteins placed by automatic annotation (unreviewed entries).

Member: glycine hydroxymethyltransferase (EC 2.1.2.1). Genes: glyA (EFY79_07785, A0A3M9NHM1)
  (6R)-5,10-methylene-5,6,7,8-tetrahydrofolate + glycine + H2O = (6S)-5,6,7,8-tetrahydrofolate + L-serine [RHEA:15481]
Member: methylenetetrahydrofolate reductase (NADH) (EC 1.5.1.54); methylenetetrahydrofolate reductase [NAD(P)H] (EC 1.5.1.20). Genes: metF (EFY79_15570, A0A3M9N9X2)
  (6S)-5-methyl-5,6,7,8-tetrahydrofolate + NAD(+) = (6R)-5,10-methylene-5,6,7,8-tetrahydrofolate + NADH + H(+) [RHEA:19821]
Member: methylenetetrahydrofolate dehydrogenase (NADP(+)) (EC 1.5.1.5); methenyltetrahydrofolate cyclohydrolase (EC 3.5.4.9). Genes: folD (EFY79_07235, A0A3M9NL02)
  (6R)-5,10-methylene-5,6,7,8-tetrahydrofolate + NADP(+) = (6R)-5,10-methenyltetrahydrofolate + NADPH [RHEA:22812]
  (6R)-5,10-methenyltetrahydrofolate + H2O = (6R)-10-formyltetrahydrofolate + H(+) [RHEA:23700]
